Organism: Cardamine hirsuta
Source: MapMan bin assignment (PLAZA 5.0)

Genes assigned to this bin (2):
- CARHR044180
- CARHR089220

MapMan bin: Protein homeostasis > ubiquitin-proteasome system > 26S proteasome > 20S core particle > alpha-type components > component alpha type-5
Identifier: 19.2.5.1.1.5
Parent bin: Protein homeostasis > ubiquitin-proteasome system > 26S proteasome > 20S core particle > alpha-type components
